Mismatch repair - Staphylococcus devriesei
KEGG pathway sdev03430
Organism: Staphylococcus devriesei (Prokaryotes > Bacteria > Bacilli > Staphylococcus)
Projected from a reference pathway through KEGG orthologs, so not all of it need apply to this organism.
Class: Genetic Information Processing > Replication and repair

[Genes]
mutS (Q2T90_11545): DNA mismatch repair protein MutS [K03555]
Q2T90_10860: endonuclease MutS2 [K07456]
mutL (Q2T90_11550): DNA mismatch repair endonuclease MutL [K03572]
pcrA (Q2T90_02640): DNA helicase PcrA [K03657; EC 5.6.2.4]
xseA (Q2T90_00870): exodeoxyribonuclease VII large subunit [K03601; EC 3.1.11.6]
Q2T90_00865: exodeoxyribonuclease VII small subunit [K03602; EC 3.1.11.6]
recJ (Q2T90_01385): single-stranded-DNA-specific exonuclease RecJ [K07462; EC 3.1.-.-]
ssb (Q2T90_07265): single-stranded DNA-binding protein [K03111]
ssb (Q2T90_09660): single-stranded DNA-binding protein [K03111]
Q2T90_03210: single-stranded DNA-binding protein [K03111]
Q2T90_01665: DNA polymerase III subunit alpha [K02337; EC 2.7.7.7]
Q2T90_11385: PolC-type DNA polymerase III [K03763; EC 2.7.7.7]
dnaN (Q2T90_06985): DNA polymerase III subunit beta [K02338; EC 2.7.7.7]
dnaX (Q2T90_07500): DNA polymerase III subunit gamma/tau [K02343; EC 2.7.7.7]
holA (Q2T90_01165): DNA polymerase III subunit delta [K02340; EC 2.7.7.7]
Q2T90_07570: DNA polymerase III subunit delta' C-terminal domain-containing protein [K02341; EC 2.7.7.7]
Q2T90_02585: 3'-5' exonuclease [K02342; EC 2.7.7.7]
ligA (Q2T90_02635): NAD-dependent DNA ligase LigA [K01972; EC 6.5.1.2]
Q2T90_06670: Dam family site-specific DNA-(adenine-N6)-methyltransferase [K06223; EC 2.1.1.72]
Q2T90_09560: DpnII family type II restriction endonuclease [K06223; EC 2.1.1.72]
